4-Aminobutanoate Degradation I (SMP0360836, PW366658)

Organism: Kingella oralis ATCC 51147
Category: Metabolite Pathway / Metabolic
Propagated by homology from SMP0002080

Description:
Putrescine is an organic chemical produced when amino acids are broken down in organsisms, both living and dead. It can be used as a carbon and nitrogen source in E. coli, and is broken down into gamma-aminobutyric acid (GABA). In this pathway, GABA from putrescine degradation reacts with oxoglutaric acid in a reversible reaction catalyzed by 4-aminobutyrate aminotransferase. This reaction forms succinic acid semialdehyde, as well as L-glutamic acid as a byproduct. Succinic acid semialdehyde is then converted to succinic acid in a reaction catalyzed by succinate-semialdehyde dehydrogenase, using NAD as a cofactor. Succinic acid can then be used by the bacteria in the TCA cycle.

Proteins:
ALDEHYDE DEHYDROGENASE; Glutamate-1-semialdehyde 2,1-aminomutase

Genes in the diagram:
GCWU000324_00035, hemL

Compounds and other labels in the diagram:
Hydrogen Ion; L-Glutamic acid; NAD; NADH; Oxoglutaric acid; Protein; Putrescine; Succinic acid; Succinic acid semialdehyde; Water; γ-Aminobutyric acid